Pathway: Riboflavin metabolism - Coriobacterium glomerans
KEGG pathway cgo00740
Organism: Coriobacterium glomerans (Prokaryotes > Bacteria > Actinomycetota > Coriobacterium)
The steps and any description are KEGG's general ones. This genome's genes are matched to them by orthology.
Only part of this genome's gene assignments is listed here.
Class: Metabolism > Metabolism of cofactors and vitamins

Reactions
  Riboflavin => FMN. ATP + Riboflavin <=> ADP + FMN (R00549, EC 2.7.1.26). Catalysed by riboflavin kinase / FMN adenylyltransferase: FMN (Corgl_1039).
  FMN => FAD. ATP + FMN <=> Diphosphate + FAD (R00161, EC 2.7.7.2). Catalysed by riboflavin kinase / FMN adenylyltransferase: FMN.
  Dimethylallyl phosphate + Reduced FMN => Prenylated FMNH2. Dimethylallyl phosphate + Reduced FMN <=> Prenylated FMNH2 + Orthophosphate (R11225, EC 2.5.1.129). Catalysed by flavin prenyltransferase: Corgl_0124.
  Dimethylallyl diphosphate => Dimethylallyl phosphate. Dimethylallyl diphosphate + H2O <=> Dimethylallyl phosphate + Orthophosphate (R12896, EC 3.6.1.-). Catalysed by ADP-ribose diphosphatase: Corgl_1774.
  Prenol => Dimethylallyl phosphate. Prenol + ATP <=> Dimethylallyl phosphate + ADP (R12897, EC 2.7.1.-). Catalysed by hydroxyethylthiazole kinase: Corgl_1226.
